A KEGG organism pathway
Organism: Cellulomonas iranensis (Prokaryotes > Bacteria > Actinomycetota > Cellulomonas)
Derived from the reference map by orthology, which does not show that the pathway is active here.

[Reaction sequence 1]
1) D-Glucuronate <=> D-Fructuronate (R01482, EC 5.3.1.12). Catalysed by glucuronate isomerase: uxaC (LFM56_02980).
2) D-Fructuronate <=> D-Mannonate. D-Mannonate + NAD+ <=> D-Fructuronate + NADH + H+ (R02454, EC 1.1.1.57). Catalysed by fructuronate reductase: LFM56_02970.
3) D-Mannonate <=> 2-Dehydro-3-deoxy-D-gluconate. D-Mannonate <=> 2-Dehydro-3-deoxy-D-gluconate + H2O (R05606, EC 4.2.1.8). Catalysed by mannonate dehydratase: LFM56_03130.
4) 2-Dehydro-3-deoxy-D-gluconate <=> 2-Dehydro-3-deoxy-6-phospho-D-gluconate. ATP + 2-Dehydro-3-deoxy-D-gluconate <=> ADP + 2-Dehydro-3-deoxy-6-phospho-D-gluconate (R01541, EC 2.7.1.45). Catalysed by 2-dehydro-3-deoxygluconokinase: LFM56_02990.
5) 2-Dehydro-3-deoxy-6-phospho-D-gluconate <=> Pyruvate + D-Glyceraldehyde 3-phosphate. 2-Dehydro-3-deoxy-6-phospho-D-gluconate <=> D-Glyceraldehyde 3-phosphate + Pyruvate (R05605, EC 4.1.2.14). Catalysed by 2-dehydro-3-deoxyphosphogluconate aldolase / (4S)-4-hydroxy-2-oxoglutarate aldolase: eda (LFM56_02985).

[Further reactions]
UDP-glucose <=> UDP-glucuronate. UDP-glucose + H2O + 2 NAD+ <=> UDP-glucuronate + 2 NADH + 2 H+ (R00286, EC 1.1.1.22). Catalysed by UDPglucose 6-dehydrogenase: LFM56_14485, LFM56_14640.
D-Xylulose <=> D-Xylulose 5-phosphate. ATP + D-Xylulose <=> ADP + D-Xylulose 5-phosphate (R01639, EC 2.7.1.17). Catalysed by xylulokinase: xylB (LFM56_01160), xylB (LFM56_15250).
D-Glucose 1-phosphate => UDP-glucose. UTP + D-Glucose 1-phosphate <=> Diphosphate + UDP-glucose (R00289, EC 2.7.7.9). Catalysed by UTP--glucose-1-phosphate uridylyltransferase: LFM56_14100.
D-Galacturonate <=> D-Tagaturonate (R01983, EC 5.3.1.12). Catalysed by glucuronate isomerase: uxaC.
2-Dehydro-3-deoxy-D-xylonate <=> Pyruvate. 2-Dehydro-3-deoxy-D-xylonate <=> Pyruvate + Glycolaldehyde (R01782, EC 4.1.2.28). Catalysed by 2-dehydro-3-deoxy-D-pentonate aldolase: LFM56_16175.
D-Xylose <=> D-Xylulose (R01432, EC 5.3.1.5). Catalysed by xylose isomerase: xylA (LFM56_15245).
Xylitol => D-Xylose. Xylitol + Oxygen <=> D-Xylose + Hydrogen peroxide (R07152, EC 1.1.3.41). Catalysed by alditol oxidase: LFM56_13670.
Pectate => 4-(4-Deoxy-alpha-D-gluc-4-enuronosyl)-D-galacturonate. Pectate <=> 4-(4-Deoxy-alpha-D-gluc-4-enuronosyl)-D-galacturonate + Pectate (R02361, EC 4.2.2.2). Catalysed by pectate lyase: LFM56_11635.
D-Ribulose 5-phosphate <=> D-Xylulose 5-phosphate (R01529, EC 5.1.3.1). Catalysed by ribulose-phosphate 3-epimerase: LFM56_01130, rpe (LFM56_08950).
L-Arabinose <=> L-Ribulose (R01761, EC 5.3.1.4). Catalysed by L-arabinose isomerase: araA (LFM56_04210).
L-Ribulose 5-phosphate <=> D-Xylulose 5-phosphate (R05850, EC 5.1.3.4). Catalysed by L-ribulose-5-phosphate 4-epimerase: LFM56_04205.

This pathway is Pentose and glucuronate interconversions - Cellulomonas iranensis.
KEGG pathway cira00040
Class: Metabolism > Carbohydrate metabolism

[Modules complete in this genome]
Glucuronate degradation, glucuronate => pyruvate + glyceraldehyde-3P (M00061)
